One subsystem of EMBL GEMs Nitrosomonas aestuarii Nm69, a genome-scale metabolic model of Nitrosomonas aestuarii Nm69: 4 reactions.
The model file names no subsystems; reactions are grouped by the subsystem or pathway that their identifiers have in BiGG, VMH, KEGG or MetaCyc, so a group may be only a fragment of its pathway.

1. Galactosyltransferase LPS O antigen biosynthesis
   Undecaprenyl phosphate + UDPgalactose → UMP + Undecaprenyl-diphosphate-galactose  (cytosol)

2. Rhamnosyl transferase LPS O antigen biosynthesis
   DTDP-L-rhamnose + Undecaprenyl-diphosphate-galactose → DTDP + H+ + Undecaprenyl-diphosphate-galactose-rhamnose  (cytosol)

3. Mannosyl transferase LPS O antigen biosynthesis
   GDP-D-mannose + Undecaprenyl-diphosphate-galactose-rhamnose → GDP + H+ + Undecaprenyl-diphosphate-galactose-rhamnose-mannose  (cytosol)

4. Abequosyl transferase LPS O antigen biosynthesis
   Undecaprenyl-diphosphate-galactose-rhamnose-mannose + CDP-abequose → CDP + H+ + Undecaprenyl diphosphate galactose-rhamnose-mannose-abequose  (cytosol)

Subsystem: Lipopolysaccharide Biosynthesis / Recycling